D-alanine biosynthesis in Pseudomonas laurentiana

Class: Amino-acid biosynthesis. Proteins placed by automatic annotation (unreviewed entries).

Sub-pathway: D-alanine from L-alanine
Step 1 of 1: alanine racemase (EC 5.1.1.1). Genes: alr (G3O07_16575, A0A6I5RS74)
  L-alanine = D-alanine [RHEA:20249]
